Organism: Vanilla planifolia
Source: MapMan bin assignment (PLAZA 5.0)

Component SR-alpha (2):
HPP92_005048, HPP92_005065

Component SR-beta (2):
HPP92_024705 HPP92_005090

MapMan bin: Protein translocation > endoplasmic reticulum > co-translational insertion system > SRP (signal recognition particle) receptor complex
Identifier: 23.3.1.2
Parent bin: Protein translocation > endoplasmic reticulum > co-translational insertion system
Child terms with annotated genes: Protein translocation > endoplasmic reticulum > co-translational insertion system > SRP (signal recognition particle) receptor complex > component SR-alpha (2); Protein translocation > endoplasmic reticulum > co-translational insertion system > SRP (signal recognition particle) receptor complex > component SR-beta (2)
